A KEGG organism pathway
Organism: Methanocaldococcus bathoardescens (Prokaryotes > Archaea > Methanobacteriota > Methanocaldococcus)
Projected from a reference pathway through KEGG orthologs, so not all of it need apply to this organism.

## Genes
* JH146_1394: preprotein translocase subunit [K03076]
* JH146_0766: preprotein translocase subunit [K03072]
* JH146_0472: preprotein translocase, SecF subunit [K03074]
* JH146_0777: signal recognition particle protein Srp54 [K03106; EC 3.6.5.4]
* JH146_1248: signal recognition particle-docking protein FtsY [K03110]
* JH146_1306: preprotein translocase, SecE subunit [K07342]
* JH146_0908: Ribonucleoprotein complex SRP, Srp19 component [K03105]
* JH146_0704: arsenite-activated ATPase ArsA [K01551; EC 7.3.2.7, 7.3.-.-]
* JH146_0164: sequence peptidase I, SEC11 [K13280; EC 3.4.21.89]

Name of this pathway: Protein export - Methanocaldococcus bathoardescens
KEGG pathway mjh03060
Class: Genetic Information Processing > Folding, sorting and degradation

The protein export is the active transport of proteins from the cytoplasm to the exterior of the cell, or to the periplasmic compartment in Gram-negative bacteria. The sec dependent pathway is the general protein export system that transports newly synthesized proteins into or across the cell membrane. The translocation channel is formed from a conserved trimeric membrane protein complex, called the Sec61/SecY complex. The twin-arginine translocation (Tat) pathway is another protein transport system that transports folded proteins in bacteria, archaea, and chloroplasts. Many Tat systems comprise three functionally different membrane proteins, TatA, TatB, and TatC, but TatA and TatE seem to have overlapping functions, with TatA having by far the more important role.
